Pathway: Cell cycle - Caulobacter - Roseivivax sp. THAF197b
KEGG pathway rot04112
Organism: Roseivivax sp. THAF197b (Prokaryotes > Bacteria > Alphaproteobacteria > Roseivivax)
Genes are placed on KEGG's reference pathway by orthology. The organism may not use every step.
Class: Cellular Processes > Cell growth and death

Interactions and regulation (reference wiring, genes placed by orthology):
  Key: -> activation, -| inhibition, => induced expression, =| repressed expression, --- binding, -+- dissociation, ..> indirect effect, -/- lost interaction, ... state change.
  dnaA => dnaB
  FIV09_11120 [cckA] -> FIV09_06455 [chpT] (phosphorylation)
  FIV09_06455 [chpT] -> ctrA (phosphorylation)
  ctrA => ftsQ; ftsZ; ftsA; ftsW; murG; dpnA; FIV09_03415 [flp]/FIV09_03420 [flp]/FIV09_12945 [flp]; pleD
  lon1 -| dpnA
  the complex of clpP + clpX -| ctrA

Genes:
  lon1 (FIV09_05305): Lon protease [K01338; EC 3.4.21.53]
  clpP (FIV09_13380): ATP-dependent Clp protease proteolytic subunit precursor [K01358; EC 3.4.21.92]
  dnaA (FIV09_00005): Chromosomal replication initiator protein DnaA [K02313]
  dnaB (FIV09_07625): Replicative DNA helicase [K02314; EC 5.6.2.3]
  pleD (FIV09_02520): Response regulator PleD [K02488; EC 2.7.7.65]
  murG (FIV09_04125): UDP-N-acetylglucosamine--N-acetylmuramyl-(pentapeptide) pyrophosphoryl-undecaprenol N-acetylglucosamine transferase [K02563; EC 2.4.1.227]
  FIV09_03415: hypothetical protein [K02651]
  FIV09_03420: hypothetical protein [K02651]
  FIV09_12945: Flp/Fap pilin component [K02651]
  ftsZ (FIV09_04165): Cell division protein FtsZ [K03531]
  clpX (FIV09_13375): ATP-dependent Clp protease ATP-binding subunit ClpX [K03544]
  ftsW (FIV09_04120): Lipid II flippase FtsW [K03588; EC 2.4.99.28]
  ftsQ (FIV09_04155): Cell division protein FtsQ [K03589]
  ftsA (FIV09_04160): Cell division protein FtsA [K03590]
  rseP (FIV09_10760): Regulator of sigma-E protease RseP [K11749; EC 3.4.24.-]
  dpnA (FIV09_15500): Modification methylase DpnIIB [K13581; EC 2.1.1.72]
  ctrA (FIV09_05390): Cell cycle response regulator CtrA [K13584]
  FIV09_11120: Blue-light-activated protein [K13587; EC 2.7.13.3]
  FIV09_06455: hypothetical protein [K13588]
